Lipopolysaccharide biosynthesis in Lactobacillus salivarius ERR2221301
Subsystem of AGORA2 Lactobacillus salivarius ERR2221301, a genome-scale metabolic model of Lactobacillus salivarius ERR2221301, version 2.01. It holds 3 reactions and 4 genes.
Reactions are grouped by the subsystem they have in other AGORA2 strains.

reaction | equation | compartment | EC | gene rule | PMID
GALT1: galactosyltransferase I (LPS core synthesis) | glucosyl-inner core oligosaccharide lipid A + UDPglucose → galactosyl-glucosyl-inner core oligosaccharide lipid A + proton + UDP | cytoplasm | 2.4.1.- | ERR2221301.contigs.RAST.CDS.48 | -
TDPDRRr: dTDP-4-dehydrorhamnose reductase, reversible | dTDP-4-dehydro-6-deoxy-L-mannose(2-) + proton + Nicotinamide adenine dinucleotide phosphate - reduced ⇌ dTDP-L-rhamnose + Nicotinamide adenine dinucleotide phosphate | cytoplasm | 1.1.1.133 | ERR2221301.contigs.RAST.CDS.792 or ERR2221301.contigs.RAST.CDS.796 | -
U23GAAT: UDP-3-O-(3-hydroxymyristoyl)glucosamine acyltransferase | (R)-3-Hydroxytetradecanoyl-[acyl-carrier protein] + UDP-3-O-(3-hydroxytetradecanoyl)-D-glucosamine → acyl carrier protein + proton + UDP-2,3-bis(3-hydroxytetradecanoyl)glucosamine | cytoplasm | 2.3.1.191 | ERR2221301.contigs.RAST.CDS.314 | -

Genes: ERR2221301.contigs.RAST.CDS.48, ERR2221301.contigs.RAST.CDS.792, ERR2221301.contigs.RAST.CDS.796, ERR2221301.contigs.RAST.CDS.314